A KEGG organism pathway
Organism: Pseudohalocynthiibacter aestuariivivens (Prokaryotes > Bacteria > Alphaproteobacteria > Pseudohalocynthiibacter)
Genes are placed on KEGG's reference pathway by orthology. The organism may not use every step.

Genes:
  dnaQ (G5B38_11855): DNA polymerase III subunit epsilon [K02342; EC 2.7.7.7]
  dnaE (G5B38_04830): DNA polymerase III subunit alpha [K02337; EC 2.7.7.7]
  G5B38_15645: DNA polymerase III subunit gamma/tau [K02343; EC 2.7.7.7]
  G5B38_04610: DNA polymerase III subunit delta' [K02341; EC 2.7.7.7]
  G5B38_07690: DNA polymerase III subunit delta [K02340; EC 2.7.7.7]
  G5B38_01620: DNA polymerase III subunit chi [K02339; EC 2.7.7.7]
  G5B38_09645: DNA polymerase III subunit beta [K02338; EC 2.7.7.7]
  G5B38_02790: replicative DNA helicase [K02314; EC 5.6.2.3]
  G5B38_06335: DNA primase [K02316; EC 2.7.7.101]
  G5B38_01750: single-stranded DNA-binding protein [K03111]
  rnhA (G5B38_16255): ribonuclease HI [K03469; EC 3.1.26.4]
  G5B38_12950: ribonuclease HII [K03470; EC 3.1.26.4]
  polA (G5B38_13735): DNA polymerase I [K02335; EC 2.7.7.7]
  ligA (G5B38_01855): NAD-dependent DNA ligase LigA [K01972; EC 6.5.1.2]

This pathway is DNA replication - Pseudohalocynthiibacter aestuariivivens.
KEGG pathway paed03030
Class: Genetic Information Processing > Replication and repair
